Organism: Collichthys lucidus. Proteins placed by automatic annotation (unreviewed entries).

Sub-pathway: UDP-alpha-D-glucuronate from UDP-alpha-D-glucose
Step 1 of 1: UDP-glucose 6-dehydrogenase (EC 1.1.1.22). Genes: D9C73_002205 (A0A4U5U234)
  UDP-alpha-D-glucose + 2 NAD(+) + H2O = UDP-alpha-D-glucuronate + 2 NADH + 3 H(+) [RHEA:23596]

Pathway: UDP-alpha-D-glucuronate biosynthesis (nucleotide-sugar biosynthesis) in Collichthys lucidus.
